# Cell cycle organisation > DNA replication

Organism: Medicago truncatula
Source: MapMan bin assignment (PLAZA 5.0)

Cell cycle organisation > DNA replication > preinitiation (36):
Medtr0172s0010, Medtr0393s0030, Medtr0756s0010, Medtr1g019770, Medtr1g040355, Medtr1g051315, Medtr1g070170, Medtr1g075370, Medtr1g109100, Medtr2g048690, Medtr2g437540, Medtr3g010310, Medtr3g031040, Medtr3g085840, Medtr3g094070, Medtr3g114150, Medtr3g114260, Medtr3g114350, Medtr3g463490, Medtr4g071090, Medtr4g096700, Medtr4g116870, Medtr4g122270, Medtr5g040250, Medtr5g082610,
Medtr6g077630, Medtr6g077680, Medtr6g078990, Medtr6g079130, Medtr6g477680, Medtr7g039370, Medtr7g077840, Medtr7g109480, Medtr8g090000, Medtr8g093100, Medtr8g099640

Cell cycle organisation > DNA replication > initiation (10):
Medtr1g052500, Medtr1g087290, Medtr2g009190, Medtr2g044210, Medtr3g005080, Medtr3g070470, Medtr3g117880, Medtr7g029455, Medtr7g056153, Medtr7g100680

Cell cycle organisation > DNA replication > elongation (29):
Medtr7g093210, Medtr8g097160, Medtr1g105865, Medtr7g104870, Medtr3g047950, Medtr4g054980, Medtr4g052950, Medtr4g109580, Medtr3g096525, Medtr6g027590, Medtr4g127950, Medtr1g112040, Medtr6g471010, Medtr2g075820, Medtr5g006580, Medtr3g085750, Medtr3g062490, Medtr4g102860, Medtr3g088380, Medtr6g075170, Medtr5g017070, Medtr1g112020, Medtr3g462130, Medtr4g094465, Medtr4g094458,
Medtr4g050180, Medtr2g041270, Medtr1g009890, Medtr3g088120

Cell cycle organisation > DNA replication > maturation (6):
Medtr1g085130, Medtr1g111980, Medtr4g057340, Medtr4g057345, Medtr7g034575, Medtr8g468400

Cell cycle organisation > DNA replication > telomere replication (17):
- Medtr3g067935
- Medtr7g112530
- Medtr3g467090
- Medtr3g117790
- Medtr1g034000
- Medtr5g080010
- Medtr3g116690
- Medtr3g082160
- Medtr2g097290
- Medtr8g107380
- Medtr1g063940
- Medtr8g020330
- Medtr1g033230
- Medtr5g020340
- Medtr2g099610
- Medtr7g061840
- Medtr5g020430

Cell cycle organisation > DNA replication > endoreduplication (2):
Medtr1g067040, Medtr2g098510

Identifier: 13.2
Parent bin: Cell cycle organisation
Child terms with annotated genes: Cell cycle organisation > DNA replication > preinitiation (36); Cell cycle organisation > DNA replication > initiation (10); Cell cycle organisation > DNA replication > elongation (29); Cell cycle organisation > DNA replication > maturation (6); Cell cycle organisation > DNA replication > telomere replication (17); Cell cycle organisation > DNA replication > endoreduplication (2)
